7,8-dihydroneopterin triphosphate biosynthesis in Deinococcus deserti VCD115

Class: Cofactor biosynthesis. Proteins placed by automatic annotation (unreviewed entries).

Sub-pathway: 7,8-dihydroneopterin triphosphate from GTP
Step 1 of 1: GTP cyclohydrolase I (EC 3.5.4.16). Genes: folE (Deide_02700, C1CZ41)
  GTP + H2O = 7,8-dihydroneopterin 3'-triphosphate + formate + H(+) [RHEA:17473]
